Ubiquinone and other terpenoid-quinone biosynthesis - Plautia stali symbiont
KEGG pathway psts00130
Organism: Plautia stali symbiont (Prokaryotes > Bacteria > Enterobacteria > unclassified Enterobacteriaceae)
The steps and any description are KEGG's general ones. This genome's genes are matched to them by orthology.
Only part of this genome's gene assignments is listed here.
Class: Metabolism > Metabolism of cofactors and vitamins

Ubiquinone biosynthesis, prokaryotes, chorismate (+ polyprenyl-PP) => ubiquinol (module M00117, complete in this genome):
(1) Chorismate <=> 4-Hydroxybenzoate. 4-Hydroxybenzoate + Pyruvate <=> Chorismate (R01302, EC 4.1.3.40). Catalysed by chorismate lyase: E05_00490.
(2) 4-Hydroxybenzoate + all-trans-Polyprenyl diphosphate => 4-Hydroxy-3-polyprenylbenzoate. all-trans-Polyprenyl diphosphate + 4-Hydroxybenzoate <=> 4-Hydroxy-3-polyprenylbenzoate + Diphosphate (R05000, EC 2.5.1.39). Catalysed by 4-hydroxybenzoate polyprenyltransferase: ubiA (E05_00500).
(3) 4-Hydroxy-3-polyprenylbenzoate => 2-Polyprenylphenol. 2-Polyprenylphenol + CO2 <=> 4-Hydroxy-3-polyprenylbenzoate (R04985, EC 4.1.1.98). Catalysed by 4-hydroxy-3-polyprenylbenzoate decarboxylase: E05_20180.
(4) 2-Polyprenylphenol => 2-Polyprenyl-6-hydroxyphenol. 2-Polyprenylphenol + NADPH + H+ + Oxygen <=> 2-Polyprenyl-6-hydroxyphenol + NADP+ + H2O (R08768, EC 1.14.13.240). Catalysed by 2-polyprenylphenol 6-hydroxylase: E05_38880.
(5) 2-Polyprenyl-6-hydroxyphenol => 2-Polyprenyl-6-methoxyphenol. 2-Polyprenyl-6-hydroxyphenol + S-Adenosyl-L-methionine <=> 2-Polyprenyl-6-methoxyphenol + S-Adenosyl-L-homocysteine (R08769, EC 2.1.1.222). Catalysed by 2-polyprenyl-6-hydroxyphenyl methylase / 3-demethylubiquinone-9 3-methyltransferase: E05_23530.
(6) 2-Polyprenyl-6-methoxyphenol => 2-Methoxy-6-all-trans-polyprenyl-1,4-benzoquinol. 2-Polyprenyl-6-methoxyphenol + Oxygen <=> 2-Methoxy-6-all-trans-polyprenyl-1,4-benzoquinol + H2O (R12658, EC 1.14.13.-). Catalysed by 2-octaprenyl-6-methoxyphenol hydroxylase: E05_38890.
(7) 2-Methoxy-6-all-trans-polyprenyl-1,4-benzoquinol => 5-Methoxy-2-methyl-3-(all-trans-polyprenyl)benzene-1,4-diol. S-Adenosyl-L-methionine + 2-Methoxy-6-all-trans-polyprenyl-1,4-benzoquinol <=> S-Adenosyl-L-homocysteine + 5-Methoxy-2-methyl-3-(all-trans-polyprenyl)benzene-1,4-diol (R09737, EC 2.1.1.201). Catalysed by demethylmenaquinone methyltransferase / 2-methoxy-6-polyprenyl-1,4-benzoquinol methylase: ubiE (E05_20280).
(8) 5-Methoxy-2-methyl-3-(all-trans-polyprenyl)benzene-1,4-diol => 3-Demethylubiquinol. 5-Methoxy-2-methyl-3-(all-trans-polyprenyl)benzene-1,4-diol + Reduced acceptor + Oxygen <=> 3-Demethylubiquinol + Acceptor + H2O (R12067, EC 1.14.99.60). Catalysed by 3-demethoxyubiquinol 3-hydroxylase: E05_07790.
(9) 3-Demethylubiquinol => Ubiquinol. S-Adenosyl-L-methionine + 3-Demethylubiquinol <=> S-Adenosyl-L-homocysteine + Ubiquinol (R12657, EC 2.1.1.64). Catalysed by 2-polyprenyl-6-hydroxyphenyl methylase / 3-demethylubiquinone-9 3-methyltransferase: E05_23530.

Ubiquinone biosynthesis, O2-independent, prokaryotes, chorismate (+ polyprenyl-PP) => ubiquinol (module M00989, partly present):
(1) Chorismate <=> 4-Hydroxybenzoate. Reaction R01302 (E05_00490), as in step 1 of module M00117.
(2) 4-Hydroxybenzoate + all-trans-Polyprenyl diphosphate => 4-Hydroxy-3-polyprenylbenzoate. Reaction R05000 (ubiA), as in step 2 of module M00117.
(3) 4-Hydroxy-3-polyprenylbenzoate => 2-Polyprenylphenol. Reaction R04985 (E05_20180), as in step 3 of module M00117.
(4) 2-Polyprenylphenol => 2-Polyprenyl-6-hydroxyphenol. 2-Polyprenylphenol + Prephenate + Acceptor <=> 2-Polyprenyl-6-hydroxyphenol + Phenylpyruvate + CO2 + Reduced acceptor (R13439, EC 1.97.1.15). Catalysed by 2-(all-trans-polyprenyl)phenol 6-hydroxylase (prephenate) UbiU: E05_19000; 2-(all-trans-polyprenyl)phenol 6-hydroxylase (prephenate) UbiV: E05_19030.
(5) 2-Polyprenyl-6-hydroxyphenol => 2-Polyprenyl-6-methoxyphenol. Reaction R08769 (E05_23530), as in step 5 of module M00117.
(6) 2-Polyprenyl-6-methoxyphenol => 2-Methoxy-6-all-trans-polyprenyl-1,4-benzoquinol. 2-Polyprenyl-6-methoxyphenol + Prephenate + Acceptor <=> 2-Methoxy-6-all-trans-polyprenyl-1,4-benzoquinol + Phenylpyruvate + CO2 + Reduced acceptor (R13440, EC 1.97.1.15). Catalysed by 2-(all-trans-polyprenyl)phenol 6-hydroxylase (prephenate) UbiU: E05_19000; 2-(all-trans-polyprenyl)phenol 6-hydroxylase (prephenate) UbiV: E05_19030.
(7) 2-Methoxy-6-all-trans-polyprenyl-1,4-benzoquinol => 5-Methoxy-2-methyl-3-(all-trans-polyprenyl)benzene-1,4-diol. Reaction R09737 (ubiE), as in step 7 of module M00117.
(8) 5-Methoxy-2-methyl-3-(all-trans-polyprenyl)benzene-1,4-diol => 3-Demethylubiquinol. 5-Methoxy-2-methyl-3-(all-trans-polyprenyl)benzene-1,4-diol + Prephenate + Acceptor <=> 3-Demethylubiquinol + Phenylpyruvate + CO2 + Reduced acceptor (R13441, EC 1.97.1.15). Catalysed by 2-(all-trans-polyprenyl)phenol 6-hydroxylase (prephenate) UbiU: E05_19000; 2-(all-trans-polyprenyl)phenol 6-hydroxylase (prephenate) UbiV: E05_19030.
(9) 3-Demethylubiquinol => Ubiquinol. Reaction R12657 (E05_23530), as in step 9 of module M00117.

Further reactions:
- 1,4-Dihydroxy-2-naphthoyl-CoA => 1,4-Dihydroxy-2-naphthoate. 1,4-Dihydroxy-2-naphthoyl-CoA + H2O <=> 1,4-Dihydroxy-2-naphthoate + CoA (R07262, EC 3.1.2.28). Catalysed by 1,4-dihydroxy-2-naphthoyl-CoA hydrolase: E05_19450.
- Demethylmenaquinol => Menaquinol. Demethylmenaquinol + S-Adenosyl-L-methionine <=> Menaquinol + S-Adenosyl-L-homocysteine (R09736, EC 2.1.1.163). Catalysed by demethylmenaquinone methyltransferase / 2-methoxy-6-polyprenyl-1,4-benzoquinol methylase: ubiE.
- Phylloquinone => Phylloquinol. Phylloquinone + NADH + H+ <=> Phylloquinol + NAD+ (R03816, EC 1.6.5.2). Catalysed by NAD(P)H dehydrogenase (quinone): E05_35360; NAD(P)H dehydrogenase (quinone): E05_11350; NAD(P)H dehydrogenase (quinone): ytfG (E05_44170).
- Links 2-Polyprenyl-3-methyl-6-methoxy-1,4-benzoquinone and 2-Polyprenyl-3-methyl-5-hydroxy-6-methoxy-1,4-benzoquinone. 2-Polyprenyl-3-methyl-6-methoxy-1,4-benzoquinone + Reduced acceptor + Oxygen <=> 2-Polyprenyl-3-methyl-5-hydroxy-6-methoxy-1,4-benzoquinone + Acceptor + H2O (R08775, EC 1.14.13.-). Catalysed by 3-demethoxyubiquinol 3-hydroxylase: E05_07790.
- Menaquinone => Menaquinol. Menaquinone + H+ + NADH <=> Menaquinol + NAD+ (R02964, EC 1.6.5.2). Catalysed by NAD(P)H dehydrogenase (quinone): E05_35360; NAD(P)H dehydrogenase (quinone): E05_11350; NAD(P)H dehydrogenase (quinone): ytfG.
- 2-Polyprenyl-6-methoxyphenol + Oxygen <=> 2-Polyprenyl-6-methoxy-1,4-benzoquinone + H2O (R08773, EC 1.14.13.-). Catalysed by 2-octaprenyl-6-methoxyphenol hydroxylase: E05_38890.
- 2-Polyprenyl-6-methoxy-1,4-benzoquinone + S-Adenosyl-L-methionine <=> 2-Polyprenyl-3-methyl-6-methoxy-1,4-benzoquinone + S-Adenosyl-L-homocysteine (R08774). Catalysed by demethylmenaquinone methyltransferase / 2-methoxy-6-polyprenyl-1,4-benzoquinol methylase: ubiE.

Other genes on the map:
- E05_18990: 2-(all-trans-polyprenyl)phenol 6-hydroxylase (prephenate) accessory factor UbiT [K24843]

Modules complete in this genome:
- Ubiquinone biosynthesis, prokaryotes, chorismate (+ polyprenyl-PP) => ubiquinol (M00117)
